# Carbon fixation in photosynthetic organisms - Corynebacterium cystitidis
KEGG pathway ccys00710
Organism: Corynebacterium cystitidis (Prokaryotes > Bacteria > Actinomycetota > Corynebacterium)
Projected from a reference pathway through KEGG orthologs, so not all of it need apply to this organism.
Class: Metabolism > Energy metabolism

[CAM (Crassulacean acid metabolism), dark (module M00168, complete in this genome)]
Step 1: Phosphoenolpyruvate + CO2 => Oxaloacetate. Orthophosphate + Oxaloacetate <=> H2O + Phosphoenolpyruvate + CO2 (R00345, EC 4.1.1.31). Catalysed by phosphoenolpyruvate carboxylase: ppc_1 (SAMEA4530656_1040), ppc_2 (SAMEA4530656_1700).
Step 2: Oxaloacetate => (S)-Malate. (S)-Malate + NAD+ <=> Oxaloacetate + NADH + H+ (R00342, EC 1.1.1.37). Catalysed by malate dehydrogenase: mdh (SAMEA4530656_0428).

[Reductive pentose phosphate cycle (Calvin cycle) (module M00165, partly present)]
Step 1: CO2 + D-Ribulose 1,5-bisphosphate => 3-Phospho-D-glycerate. Reaction R00024. No gene is listed for this step.
Step 2: 3-Phospho-D-glycerate => 3-Phospho-D-glyceroyl phosphate. ATP + 3-Phospho-D-glycerate <=> ADP + 3-Phospho-D-glyceroyl phosphate (R01512, EC 2.7.2.3). Catalysed by phosphoglycerate kinase: pgk (SAMEA4530656_1038).
Step 3: 3-Phospho-D-glyceroyl phosphate => D-Glyceraldehyde 3-phosphate. D-Glyceraldehyde 3-phosphate + Orthophosphate + NAD+ <=> 3-Phospho-D-glyceroyl phosphate + NADH + H+ (R01061, EC 1.2.1.12). Catalysed by glyceraldehyde 3-phosphate dehydrogenase (phosphorylating): gap (SAMEA4530656_1037).
Step 4: D-Glyceraldehyde 3-phosphate <=> Glycerone phosphate (R01015, EC 5.3.1.1). Catalysed by triosephosphate isomerase (TIM): tpi (SAMEA4530656_1039).
Step 5: D-Glyceraldehyde 3-phosphate + Glycerone phosphate => D-Fructose 1,6-bisphosphate. D-Fructose 1,6-bisphosphate <=> Glycerone phosphate + D-Glyceraldehyde 3-phosphate (R01068, EC 4.1.2.13). Catalysed by fructose-bisphosphate aldolase, class II: fba (SAMEA4530656_0084).
Step 6: D-Fructose 1,6-bisphosphate => D-Fructose 6-phosphate. D-Fructose 1,6-bisphosphate + H2O <=> D-Fructose 6-phosphate + Orthophosphate (R00762, EC 3.1.3.11). Catalysed by fructose-1,6-bisphosphatase II: glpX (SAMEA4530656_1484).
Step 7: D-Fructose 6-phosphate + D-Glyceraldehyde 3-phosphate <=> D-Erythrose 4-phosphate + D-Xylulose 5-phosphate (R01067, EC 2.2.1.1). Catalysed by transketolase: tkt (SAMEA4530656_1046).
Step 8: D-Erythrose 4-phosphate + Glycerone phosphate => Sedoheptulose 1,7-bisphosphate. Sedoheptulose 1,7-bisphosphate <=> Glycerone phosphate + D-Erythrose 4-phosphate (R01829, EC 4.1.2.13). Catalysed by fructose-bisphosphate aldolase, class II: fba.
Step 9: From the product of step 7: D-Erythrose 4-phosphate + D-Fructose 6-phosphate => Sedoheptulose 7-phosphate + D-Glyceraldehyde 3-phosphate. Sedoheptulose 7-phosphate + D-Glyceraldehyde 3-phosphate <=> D-Erythrose 4-phosphate + D-Fructose 6-phosphate (R08575, EC 2.2.1.2). Catalysed by transaldolase: tal (SAMEA4530656_1045).
Step 10: From the product of step 8: Sedoheptulose 1,7-bisphosphate => Sedoheptulose 7-phosphate. Reaction R01845. No gene is listed for this step.
Step 11: Sedoheptulose 7-phosphate + D-Glyceraldehyde 3-phosphate <=> D-Ribose 5-phosphate + D-Xylulose 5-phosphate (R01641, EC 2.2.1.1). Catalysed by transketolase: tkt.
Step 12: D-Ribose 5-phosphate <=> D-Ribulose 5-phosphate (R01056, EC 5.3.1.6). Catalysed by ribose 5-phosphate isomerase B: rpiB (SAMEA4530656_0386).
Step 13: From the product of step 11: D-Xylulose 5-phosphate => D-Ribulose 5-phosphate. D-Ribulose 5-phosphate <=> D-Xylulose 5-phosphate (R01529, EC 5.1.3.1). Catalysed by ribulose-phosphate 3-epimerase: rpe (SAMEA4530656_1027).
Step 14: D-Ribulose 5-phosphate => D-Ribulose 1,5-bisphosphate. Reaction R01523. No gene is listed for this step.

[Modules complete in this genome]
CAM (Crassulacean acid metabolism), dark (M00168)
